Aminosugar metabolism in Lactobacillus rhamnosus ERR2221226
Subsystem of AGORA2 Lactobacillus rhamnosus ERR2221226, a genome-scale metabolic model of Lactobacillus rhamnosus ERR2221226, version 2.01. It holds 12 reactions and 12 genes.
Reactions are grouped by the subsystem they have in other AGORA2 strains.

- N-acetyl-D-glucosamine 6-phosphate(2-) + H2O → Acetate + D-Glucosamine 6-phosphate in the cytoplasm. N-Acetylglucosamine-6-Phosphate Deacetylase (EC 3.5.1.25), encoded by ERR2221226.contigs.RAST.CDS.309 or ERR2221226.contigs.RAST.CDS.1575.
- D-Glucosamine 6-phosphate + H2O → D-Fructose 6-phosphate + Ammonium in the cytoplasm. Glucosamine-6-Phosphate Deaminase (EC 3.5.99.6), encoded by ERR2221226.contigs.RAST.CDS.822.
- D-Fructose 6-phosphate + L-glutamine → D-Glucosamine 6-phosphate + L-glutamate in the cytoplasm. Glutamine-Fructose-6-Phosphate Transaminase (EC 2.6.1.16), encoded by ERR2221226.contigs.RAST.CDS.948.
- N,N-diacetylchitobiose + H2O ⇌ 2 N-acetyl-D-glucosamine in the cytoplasm. Hexosaminidase (EC 3.2.1.52), encoded by ERR2221226.contigs.RAST.CDS.2963.
- N-Acetyl-D-glucosamine 1-phosphate + H+ + UTP → Diphosphate + UDP-N-acetyl-alpha-D-glucosamine(2-) in the cytoplasm. UDP-N-Acetylglucosamine Diphosphorylase (EC 2.7.7.23), encoded by ERR2221226.contigs.RAST.CDS.2494 and ERR2221226.contigs.RAST.CDS.2494.
- UDP-N-acetyl-alpha-D-glucosamine(2-) ⇌ UDP-N-acetyl-D-mannosamine in the cytoplasm. UDP-N-acetylglucosamine 2-epimerase (EC 5.1.3.14), encoded by ERR2221226.contigs.RAST.CDS.1418.
- UDP-N-acetyl-D-mannosamine + Undecaprenyl diphospho N-acetyl-glucosamine ⇌ N-Acetyl-beta-D-mannosaminyl-1,4-N-acetyl-D- glucosaminyldiphosphoundecaprenol + H+ + UDP in the cytoplasm. beta-1,4-N-acetylmannosaminyltransferase (EC 2.4.1.187), no gene assigned.
- H2O + UDP-N-acetyl-alpha-D-glucosamine(2-) ⇌ N-acetyl-D-mannosamine + H+ + UDP in the cytoplasm. UDP-N-acetyl-D-glucosamine 2-epimerase (Hydrolysis) (EC 3.2.1.183, 5.1.3.14, 5.1.3.7), encoded by ERR2221226.contigs.RAST.CDS.1418.
- N-acetyl-D-mannosamine + ATP → N-acetyl-D-mannosamine 6-phosphate(2-) + ADP + H+ in the cytoplasm. N-Acetyl-D-Mannosamine Kinase (EC 2.7.1.60), encoded by ERR2221226.contigs.RAST.CDS.2290.
- UDP-N-acetyl-alpha-D-glucosamine(2-) ⇌ UDP-N-acetyl-D-galactosamine(2-) in the cytoplasm. UDP-N-Acetylglucosamine 4-Epimerase (EC 5.1.3.7), encoded by ERR2221226.contigs.RAST.CDS.1413 or ERR2221226.contigs.RAST.CDS.1887.
- Phosphoenolpyruvate + UDP-N-acetyl-alpha-D-glucosamine(2-) ⇌ phosphate + UDP-N-acetyl-3-O-(1-carboxyvinyl)-D-glucosamine in the cytoplasm. UDP-N-acetylglucosamine 1-carboxyvinyltransferase (EC 2.5.1.7), encoded by ERR2221226.contigs.RAST.CDS.2513.
- UDP-D-galactose(2-) → UDP-D-galacto-1,4-furanose in the cytoplasm. UDPgalactopyranose mutase (EC 5.4.99.9), encoded by ERR2221226.contigs.RAST.CDS.1380.

Genes: ERR2221226.contigs.RAST.CDS.309, ERR2221226.contigs.RAST.CDS.1575, ERR2221226.contigs.RAST.CDS.2963, ERR2221226.contigs.RAST.CDS.2290, ERR2221226.contigs.RAST.CDS.822, ERR2221226.contigs.RAST.CDS.948, ERR2221226.contigs.RAST.CDS.1418, ERR2221226.contigs.RAST.CDS.1413, ERR2221226.contigs.RAST.CDS.1887, ERR2221226.contigs.RAST.CDS.2513, ERR2221226.contigs.RAST.CDS.2494, ERR2221226.contigs.RAST.CDS.1380